Glyoxylate cycle in Ureibacillus acetophenoni

Class: Carbohydrate metabolism. Proteins placed by automatic annotation (unreviewed entries).

Sub-pathway: (S)-malate from isocitrate
Step 2 of 2: malate synthase (EC 2.3.3.9). Genes: SAMN05877842_112119 (A0A285UKM9)
  glyoxylate + acetyl-CoA + H2O = (S)-malate + CoA + H(+) [RHEA:18181]
